glutathione-peroxide redox reactions

Organism: Cucumis melo
Source: MuskmelonCyc enzyme list, placed on PMN pathways by enzyme name (computationally predicted pathway/genome database)

Identifier: PWY-4081
Pathway class: Reductant Biosynthesis
Evidence in the reference record: computational

Summary (from the reference record of this pathway):
General background: Within their life cycle plants are constantly confronted with the production of reactive oxygen species (ROS) generated in several metabolic processes such as photosynthesis and respiration. Plants have developed a sophisticated defense system including non-enzymatic and highly efficient enzymatic mechanisms to be protected from oxidative damage [PMID 11867229]. Thiols such as the main thiol and reductant in plants glutathione are involved in the detoxification of ROS and related stress factors maintaining the redox balance of the cell (see γ-glutamyl cycle). About the pathway: This pathway shows the reduction of various molecules such as peroxides, or protein-disulfides that are formed from two molecules of glutathione (GSH) and are condensed into the oxidized form of glutathione disulfide (GSSG). The Arabidopsis genome contains a small group of 8 genes encoding for glutathione peroxidases (GLX1-8) which have been shown to be expressed in various cell compartments [PMID 14617062] [PMID 17096689]. Amongst those GLX6 has been demonstrated to catalyze the reduction of hydroperoxides of phospholipids, hence acting as a phospholipid hydroperoxide glutathione peroxidase (PHGPX) (EC 1.11.1.12) in both mitochondria and cytosol [PMID 9511228] [PMID 14617062]. The exact molecular function of most of the remaining glutathione peroxidases remain to be experimentally verified, but it has been suggested that those isoenzymes may function to detoxify hydrogen peroxide using thioredoxin instead of glutathione [PMID 17096689]. The back reaction from GSSG to GSH is catalyzed by glutathione reductase. The gene encoding this enzyme has been identified and characterized in Arabidopsis thaliana. Genomic southern analysis indicates that GR exists as a single copy gene in Arabidopsis thaliana.

Steps:
1. 2 glutathione + hydrogen peroxide => glutathione disulfide + 2 H2O (EC 1.11.1.9; GLUTATHIONE-PEROXIDASE-RXN)
   enzyme: glutathione peroxidase, encoded by MELO3C016951.2, MELO3C017729.2, MELO3C005666.2, MELO3C005667.2, MELO3C014348.2
   follows step 3
2. 2 glutathione + a hydroperoxy-fatty-acyl-[lipid] => glutathione disulfide + a hydroxy-fatty-acyl-[lipid] + H2O (EC 1.11.1.12; 1.11.1.12-RXN)
   enzyme: glutathione peroxidase, encoded by MELO3C016951.2, MELO3C017729.2, MELO3C005666.2, MELO3C005667.2, MELO3C014348.2
   follows step 3
3. glutathione disulfide + NADPH + H+ => 2 glutathione + NADP+ (EC 1.8.1.7; GLUTATHIONE-REDUCT-NADPH-RXN)
   enzyme: glutathione reductase, encoded by MELO3C007117.2, MELO3C007287.2, MELO3C015771.2, MELO3C016055.2, MELO3C006322.2
   follows step 1

Genes (10): MELO3C016951.2, MELO3C017729.2, MELO3C005666.2, MELO3C005667.2, MELO3C014348.2, MELO3C007117.2, MELO3C007287.2, MELO3C015771.2, MELO3C016055.2, MELO3C006322.2
